Pathway: Folate biosynthesis - Thermoflavifilum sp.
KEGG pathway theo00790
Organism: Thermoflavifilum sp. (Prokaryotes > Bacteria > Bacteroidota > Thermoflavifilum)
Projected from a reference pathway through KEGG orthologs, so not all of it need apply to this organism.
Class: Metabolism > Metabolism of cofactors and vitamins

## Tetrahydrofolate biosynthesis, GTP => THF (module M00126, partly present)
Step 1: GTP => Formamidopyrimidine nucleoside triphosphate. GTP + H2O <=> Formamidopyrimidine nucleoside triphosphate (R00428, EC 3.5.4.16). Catalysed by GTP cyclohydrolase IA: folE (IMW88_07150).
Step 2: Formamidopyrimidine nucleoside triphosphate => 2,5-Diaminopyrimidine nucleoside triphosphate. Formamidopyrimidine nucleoside triphosphate + H2O <=> 2,5-Diaminopyrimidine nucleoside triphosphate + Formate (R05046, EC 3.5.4.16). Catalysed by GTP cyclohydrolase IA: folE.
Step 3: 2,5-Diaminopyrimidine nucleoside triphosphate <=> 2,5-Diamino-6-(5'-triphosphoryl-3',4'-trihydroxy-2'-oxopentyl)-amino-4-oxopyrimidine (R05048, EC 3.5.4.16). Catalysed by GTP cyclohydrolase IA: folE.
Step 4: 2,5-Diamino-6-(5'-triphosphoryl-3',4'-trihydroxy-2'-oxopentyl)-amino-4-oxopyrimidine => 7,8-Dihydroneopterin 3'-triphosphate. 7,8-Dihydroneopterin 3'-triphosphate + H2O <=> 2,5-Diamino-6-(5'-triphosphoryl-3',4'-trihydroxy-2'-oxopentyl)-amino-4-oxopyrimidine (R04639, EC 3.5.4.16). Catalysed by GTP cyclohydrolase IA: folE.
Step 5: 7,8-Dihydroneopterin 3'-triphosphate => Dihydroneopterin phosphate. Reaction R04638. No gene is listed for this step.
Step 6: Dihydroneopterin phosphate => 7,8-Dihydroneopterin. Reaction R04621. No gene is listed for this step.
Step 7: 7,8-Dihydroneopterin => 6-(Hydroxymethyl)-7,8-dihydropterin. 7,8-Dihydroneopterin <=> Glycolaldehyde + 6-(Hydroxymethyl)-7,8-dihydropterin (R03504, EC 4.1.2.25). Catalysed by 7,8-dihydroneopterin aldolase/epimerase/oxygenase: IMW88_11185.
Step 8: 6-(Hydroxymethyl)-7,8-dihydropterin => 6-Hydroxymethyl-7,8-dihydropterin diphosphate. ATP + 6-(Hydroxymethyl)-7,8-dihydropterin <=> AMP + 6-Hydroxymethyl-7,8-dihydropterin diphosphate (R03503, EC 2.7.6.3). Catalysed by 2-amino-4-hydroxy-6-hydroxymethyldihydropteridine diphosphokinase: folK (IMW88_08400).
Step 9: From the product of step 7: 6-(Hydroxymethyl)-7,8-dihydropterin => Dihydropteroate. 6-(Hydroxymethyl)-7,8-dihydropterin + 4-Aminobenzoate <=> Dihydropteroate + H2O (R03066, EC 2.5.1.15). Catalysed by dihydropteroate synthase: folP (IMW88_09005).
Step 10: From the product of step 8: 6-Hydroxymethyl-7,8-dihydropterin diphosphate => Dihydropteroate. 6-Hydroxymethyl-7,8-dihydropterin diphosphate + 4-Aminobenzoate <=> Diphosphate + Dihydropteroate (R03067, EC 2.5.1.15). Catalysed by dihydropteroate synthase: folP.
Step 11: Dihydropteroate => Dihydrofolate. ATP + Dihydropteroate + L-Glutamate <=> ADP + Orthophosphate + Dihydrofolate (R02237, EC 6.3.2.12, 6.3.2.17). Catalysed by dihydrofolate synthase / folylpolyglutamate synthase: IMW88_08295.
Step 12: Dihydrofolate <=> Tetrahydrofolate. Tetrahydrofolate + NAD+ <=> Dihydrofolate + NADH + H+ (R00936, EC 1.5.1.3). Catalysed by dihydrofolate reductase: IMW88_08460. Alternatively: Tetrahydrofolate + NADP+ <=> Dihydrofolate + NADPH + H+ (R00939, EC 1.5.1.3). Catalysed by dihydrofolate reductase: IMW88_08460.

## PreQ1 biosynthesis, GTP => 7-Aminomethyl-7-deazaguanine (module M00988, partly present)
Step 1: GTP => Formamidopyrimidine nucleoside triphosphate. Reaction R00428 (folE), as in step 1 of module M00126.
Step 2: Formamidopyrimidine nucleoside triphosphate => 2,5-Diaminopyrimidine nucleoside triphosphate. Reaction R05046 (folE), as in step 2 of module M00126.
Step 3: 2,5-Diaminopyrimidine nucleoside triphosphate => 2,5-Diamino-6-(5'-triphosphoryl-3',4'-trihydroxy-2'-oxopentyl)-amino-4-oxopyrimidine. Reaction R05048 (folE), as in step 3 of module M00126.
Step 4: 2,5-Diamino-6-(5'-triphosphoryl-3',4'-trihydroxy-2'-oxopentyl)-amino-4-oxopyrimidine => 7,8-Dihydroneopterin 3'-triphosphate. Reaction R04639 (folE), as in step 4 of module M00126.
Step 5: 7,8-Dihydroneopterin 3'-triphosphate => 6-Carboxy-5,6,7,8-tetrahydropterin. 7,8-Dihydroneopterin 3'-triphosphate + H2O <=> 6-Carboxy-5,6,7,8-tetrahydropterin + Acetaldehyde + Triphosphate (R09959, EC 4.1.2.50). Catalysed by 6-pyruvoyltetrahydropterin/6-carboxytetrahydropterin synthase: IMW88_07155, IMW88_08470.
Step 6: 6-Carboxy-5,6,7,8-tetrahydropterin => 7-Carboxy-7-carbaguanine. 6-Carboxy-5,6,7,8-tetrahydropterin <=> 7-Carboxy-7-carbaguanine + Ammonia (R10002, EC 4.3.99.3). Catalysed by 7-carboxy-7-deazaguanine synthase: IMW88_00975.
Step 7: 7-Carboxy-7-carbaguanine => 7-Cyano-7-carbaguanine. Reaction R09978. No gene is listed for this step.
Step 8: 7-Cyano-7-carbaguanine => 7-Aminomethyl-7-carbaguanine. Reaction R07605. No gene is listed for this step.

## Further reactions
* GTP => 2,5-Diamino-6-(5-phospho-D-ribosylamino)pyrimidin-4(3H)-one. GTP + 4 H2O <=> Formate + 2,5-Diamino-6-(5-phospho-D-ribosylamino)pyrimidin-4(3H)-one + 2 Orthophosphate (R00425, EC 3.5.4.25). Catalysed by 3,4-dihydroxy 2-butanone 4-phosphate synthase / GTP cyclohydrolase II: IMW88_01120.
* 7,8-Dihydroneopterin 3'-triphosphate => 6-Pyruvoyltetrahydropterin. 7,8-Dihydroneopterin 3'-triphosphate <=> 6-Pyruvoyltetrahydropterin + Triphosphate (R04286, EC 4.2.3.12). Catalysed by 6-pyruvoyltetrahydropterin/6-carboxytetrahydropterin synthase: IMW88_07155, IMW88_08470.
* 7,8-Dihydroneopterin => 7,8-Dihydroxanthopterin. 7,8-Dihydroneopterin + Oxygen <=> 7,8-Dihydroxanthopterin + Formate + Glycolaldehyde (R11037, EC 1.13.11.81). Catalysed by 7,8-dihydroneopterin aldolase/epimerase/oxygenase: IMW88_11185.
* 7,8-Dihydroneopterin <=> 7,8-Dihydromonapterin (R11073, EC 5.1.99.8). Catalysed by 7,8-dihydroneopterin aldolase/epimerase/oxygenase: IMW88_11185.
* Dihydrofolate <=> Folate. Dihydrofolate + NAD+ <=> Folate + NADH + H+ (R02235, EC 1.5.1.3). Catalysed by dihydrofolate reductase: IMW88_08460.
* Folate => Tetrahydrofolate. Tetrahydrofolate + 2 NAD+ <=> Folate + 2 NADH + 2 H+ (R00937, EC 1.5.1.3). Catalysed by dihydrofolate reductase: IMW88_08460.
* Tetrahydrofolate <=> THF-L-glutamate. ATP + Tetrahydrofolate + L-Glutamate <=> ADP + Orthophosphate + THF-L-glutamate (R00942, EC 6.3.2.17). Catalysed by dihydrofolate synthase / folylpolyglutamate synthase: IMW88_08295.
* Folate => Tetrahydrofolate. Tetrahydrofolate + 2 NADP+ <=> Folate + 2 NADPH + 2 H+ (R00940, EC 1.5.1.3). Catalysed by dihydrofolate reductase: IMW88_08460.
* Dihydrofolate <=> Folate. Dihydrofolate + NADP+ <=> Folate + NADPH + H+ (R02236, EC 1.5.1.3). Catalysed by dihydrofolate reductase: IMW88_08460.
* 4a-Hydroxytetrahydrobiopterin => Dihydrobiopterin. 4a-Hydroxytetrahydrobiopterin <=> Dihydrobiopterin + H2O (R04734, EC 4.2.1.96). Catalysed by 4a-hydroxytetrahydrobiopterin dehydratase: IMW88_04290.
* 7,8-Dihydrobiopterin => Tetrahydrobiopterin. Tetrahydrobiopterin + NADP+ <=> 7,8-Dihydrobiopterin + NADPH + H+ (R11765, EC 1.5.1.3). Catalysed by dihydrofolate reductase: IMW88_08460.
* Chorismate => 4-Amino-4-deoxychorismate. Chorismate + L-Glutamine <=> 4-Amino-4-deoxychorismate + L-Glutamate (R01716, EC 2.6.1.85). Catalysed by para-aminobenzoate synthetase component I: IMW88_07275.
* THF-polyglutamate <=> THF-polyglutamate. ATP + THF-polyglutamate(n) + L-Glutamate <=> ADP + Orthophosphate + THF-polyglutamate(n+1) (R04241, EC 6.3.2.17). Catalysed by dihydrofolate synthase / folylpolyglutamate synthase: IMW88_08295.
